# Amino acid metabolism > biosynthesis > pyruvate family > pyruvate-derived amino acids > leucine

Organism: Solanum lycopersicum
Source: MapMan bin assignment (PLAZA 5.0)

Amino acid metabolism > biosynthesis > pyruvate family > pyruvate-derived amino acids > leucine > 2-isopropylmalate synthase (2):
- IPMS2 (isopropylmalate synthase)
- LOC101245066 (2-isopropylmalate synthase B)

Amino acid metabolism > biosynthesis > pyruvate family > pyruvate-derived amino acids > leucine > isopropylmalate isomerase heterodimer (3):
LOC101244614, LOC101250813, LOC101266391

Amino acid metabolism > biosynthesis > pyruvate family > pyruvate-derived amino acids > leucine > 3-isopropylmalate dehydrogenase (1):
- LOC101247914 (3-isopropylmalate dehydrogenase, chloroplastic)

Identifier: 4.1.3.2.5
Parent bin: Amino acid metabolism > biosynthesis > pyruvate family > pyruvate-derived amino acids
Child terms with annotated genes: Amino acid metabolism > biosynthesis > pyruvate family > pyruvate-derived amino acids > leucine > 2-isopropylmalate synthase (2); Amino acid metabolism > biosynthesis > pyruvate family > pyruvate-derived amino acids > leucine > isopropylmalate isomerase heterodimer (3); Amino acid metabolism > biosynthesis > pyruvate family > pyruvate-derived amino acids > leucine > 3-isopropylmalate dehydrogenase (1)
